A KEGG organism pathway
Organism: Acropora digitifera (stony coral) (Eukaryotes > Animals > other Eumetazoa > Cnidarians)
Derived from the reference map by orthology, which does not show that the pathway is active here.

[Reaction sequence 1]
1) Pyruvate + Thiamin diphosphate => 2-(alpha-Hydroxyethyl)thiamine diphosphate. Pyruvate + Thiamin diphosphate <=> 2-(alpha-Hydroxyethyl)thiamine diphosphate + CO2 (R00014, EC 1.2.4.1). Catalysed by pyruvate dehydrogenase E1 component subunit alpha: 107330258, 107350497; pyruvate dehydrogenase E1 component subunit beta: 107355899.
2) 2-(alpha-Hydroxyethyl)thiamine diphosphate + Enzyme N6-(lipoyl)lysine <=> [Dihydrolipoyllysine-residue acetyltransferase] S-acetyldihydrolipoyllysine + Thiamin diphosphate (R03270, EC 1.2.4.1). Catalysed by pyruvate dehydrogenase E1 component subunit alpha: 107330258, 107350497; pyruvate dehydrogenase E1 component subunit beta: 107355899.
3) [Dihydrolipoyllysine-residue acetyltransferase] S-acetyldihydrolipoyllysine <=> Acetyl-CoA + Enzyme N6-(dihydrolipoyl)lysine. Acetyl-CoA + Enzyme N6-(dihydrolipoyl)lysine <=> CoA + [Dihydrolipoyllysine-residue acetyltransferase] S-acetyldihydrolipoyllysine (R02569, EC 2.3.1.12). Catalysed by pyruvate dehydrogenase E2 component (dihydrolipoyllysine-residue acetyltransferase): 107341758.
- Alternative to steps 1-3: Pyruvate => Acetyl-CoA. Pyruvate + CoA + NAD+ <=> Acetyl-CoA + CO2 + NADH + H+ (R00209, EC 1.2.1.104). Catalysed by pyruvate dehydrogenase E1 component subunit alpha: 107330258, 107350497; pyruvate dehydrogenase E1 component subunit beta: 107355899; dihydrolipoyl dehydrogenase: 107346099; pyruvate dehydrogenase E2 component (dihydrolipoyllysine-residue acetyltransferase): 107341758.
4) Enzyme N6-(dihydrolipoyl)lysine <=> Enzyme N6-(lipoyl)lysine. Enzyme N6-(dihydrolipoyl)lysine + NAD+ <=> Enzyme N6-(lipoyl)lysine + NADH + H+ (R07618, EC 1.8.1.4). Catalysed by dihydrolipoyl dehydrogenase: 107346099.

[Further reactions]
- (S)-Malate <=> Pyruvate + CO2. (S)-Malate + NADP+ <=> Pyruvate + CO2 + NADPH + H+ (R00216, EC 1.1.1.40). Catalysed by malate dehydrogenase (oxaloacetate-decarboxylating)(NADP+): 107330807, 107343004.
- Oxaloacetate <=> (S)-Malate. (S)-Malate + NAD+ <=> Oxaloacetate + NADH + H+ (R00342, EC 1.1.1.37). Catalysed by malate dehydrogenase: 107337641; malate dehydrogenase: 107341339.
- Phosphoenolpyruvate => Pyruvate. ATP + Pyruvate <=> ADP + Phosphoenolpyruvate (R00200, EC 2.7.1.40). Catalysed by pyruvate kinase: 107347254.
- Acetyl phosphate => Acetate. Acetyl phosphate + H2O <=> Acetate + Orthophosphate (R00317, EC 3.6.1.7). Catalysed by acylphosphatase: 107329141.
- Acetate <=> Acetyl adenylate. ATP + Acetate <=> Diphosphate + Acetyl adenylate (R00316, EC 6.2.1.1). Catalysed by acetyl-CoA synthetase: 107327339, 107329056, 107335083.
- Acetyl adenylate <=> Acetyl-CoA. Acetyl adenylate + CoA <=> AMP + Acetyl-CoA (R00236, EC 6.2.1.1). Catalysed by acetyl-CoA synthetase: 107327339, 107329056, 107335083.
- Acetyl-CoA => Acetoacetyl-CoA. 2 Acetyl-CoA <=> CoA + Acetoacetyl-CoA (R00238, EC 2.3.1.9). Catalysed by acetyl-CoA C-acetyltransferase: 107343005, 107355575.
- Pyruvate => Oxaloacetate. ATP + Pyruvate + HCO3- <=> ADP + Orthophosphate + Oxaloacetate (R00344, EC 6.4.1.1). Catalysed by pyruvate carboxylase: 107338112.
- (R)-Lactate => Pyruvate. (R)-Lactate + 2 Ferricytochrome c <=> Pyruvate + 2 Ferrocytochrome c + 2 H+ (R00197, EC 1.1.2.4). Catalysed by D-lactate dehydrogenase (cytochrome): 107335826.
- Phosphoenolpyruvate => Pyruvate. Nucleoside triphosphate + Pyruvate <=> NDP + Phosphoenolpyruvate (R02320, EC 2.7.1.40). Catalysed by pyruvate kinase: 107347254.
- Oxaloacetate <=> Phosphoenolpyruvate. GTP + Oxaloacetate <=> GDP + Phosphoenolpyruvate + CO2 (R00431, EC 4.1.1.32). Catalysed by phosphoenolpyruvate carboxykinase (GTP): 107357746.
- Oxaloacetate <=> Phosphoenolpyruvate. ITP + Oxaloacetate <=> IDP + Phosphoenolpyruvate + CO2 (R00726, EC 4.1.1.32). Catalysed by phosphoenolpyruvate carboxykinase (GTP): 107357746.
- (S)-Malate <=> Fumarate. (S)-Malate <=> Fumarate + H2O (R01082, EC 4.2.1.2). Catalysed by fumarate hydratase, class II: 107337645.
- (S)-Lactate <=> Pyruvate. (S)-Lactate + NAD+ <=> Pyruvate + NADH + H+ (R00703, EC 1.1.1.27). Catalysed by L-lactate dehydrogenase: 107337391.
- Ethanol <=> Acetaldehyde. Ethanol + NADP+ <=> Acetaldehyde + NADPH + H+ (R00746, EC 1.1.1.2). Catalysed by alcohol dehydrogenase (NADP+): 107338307.
- Acetaldehyde <=> Acetate. Acetaldehyde + NAD+ + H2O <=> Acetate + NADH + H+ (R00710, EC 1.2.1.3). Catalysed by aldehyde dehydrogenase (NAD+): 107333300, 107349609; aldehyde dehydrogenase family 9 member A1: 107327307; aldehyde dehydrogenase family 7 member A1: 107348248.
- Ethanol <=> Acetaldehyde. Ethanol + NAD+ <=> Acetaldehyde + NADH + H+ (R00754, EC 1.1.1.1). Catalysed by S-(hydroxymethyl)glutathione dehydrogenase / alcohol dehydrogenase: 107344261, 107344276.
- (R)-S-Lactoylglutathione => (R)-Lactate. (R)-S-Lactoylglutathione + H2O <=> Glutathione + (R)-Lactate (R01736, EC 3.1.2.6). Catalysed by hydroxyacylglutathione hydrolase: 107341484.
- (R)-Lactaldehyde <=> Methylglyoxal. (R)-Lactaldehyde + NAD+ <=> Methylglyoxal + NADH + H+ (R02527, EC 1.1.1.79). Catalysed by glyoxylate/hydroxypyruvate reductase: 107340311, 107347562.
- (R)-S-Lactoylglutathione <=> Methylglyoxal. (R)-S-Lactoylglutathione <=> Glutathione + Methylglyoxal (R02530, EC 4.4.1.5). Catalysed by lactoylglutathione lyase: 107339048, 107348400, 107348435.

[Other genes on the map]
- 107342252: pyruvate dehydrogenase protein X component-like [K13997]
- 107337849: fumarylacetoacetate hydrolase domain-containing protein 2-like [K29029; EC 5.3.2.2]

The pathway described above: Pyruvate metabolism - Acropora digitifera (stony coral)
KEGG pathway adf00620
Class: Metabolism > Carbohydrate metabolism

[Modules complete in this genome]
- Pyruvate oxidation, pyruvate => acetyl-CoA (M00307)
